Organism: Oceanodroma tethys. Proteins placed by automatic annotation (unreviewed entries).

Sub-pathway: L-ascorbate from UDP-alpha-D-glucuronate
Step 4 of 4: L-gulonolactone oxidase (EC 1.1.3.8). Genes: Gulo (HYDTET_R09873, A0A7K9LVY6)
  L-gulono-1,4-lactone + O2 = L-ascorbate + H2O2 + H(+) [RHEA:32363]

Pathway: L-ascorbate biosynthesis via UDP-alpha-D-glucuronate pathway (cofactor biosynthesis) in Oceanodroma tethys.
